# Carubv10020555m.g targets

Organism: Capsella rubella
Source: PlantRegMap
Method: promoter motif matches that lie in conserved elements or pass the FunTFBS conservation filter

Targets with a functional binding site (FunTFBS) (50):
Carubv10013312m.g Carubv10020059m.g Carubv10013625m.g Carubv10016476m.g Carubv10009533m.g Carubv10000205m.g Carubv10023864m.g Carubv10008371m.g Carubv10007317m.g Carubv10004454m.g Carubv10007822m.g Carubv10019513m.g Carubv10024379m.g Carubv10002501m.g Carubv10014969m.g Carubv10022410m.g Carubv10009719m.g Carubv10000720m.g Carubv10016990m.g Carubv10000823m.g Carubv10011333m.g Carubv10009072m.g Carubv10026374m.g Carubv10009599m.g Carubv10022655m.g
Carubv10007621m.g Carubv10000916m.g Carubv10002067m.g Carubv10005270m.g Carubv10008669m.g Carubv10012468m.g Carubv10008751m.g Carubv10003486m.g Carubv10016913m.g Carubv10022689m.g Carubv10008265m.g Carubv10009142m.g Carubv10015442m.g Carubv10014211m.g Carubv10016045m.g Carubv10013369m.g Carubv10020345m.g Carubv10011995m.g Carubv10017793m.g Carubv10027097m.g Carubv10010587m.g Carubv10022243m.g Carubv10020219m.g Carubv10010961m.g Carubv10004132m.g

Targets with a motif in a conserved element (125):
Carubv10000117m.g, Carubv10000428m.g, Carubv10000904m.g, Carubv10001225m.g, Carubv10001385m.g, Carubv10001867m.g, Carubv10002583m.g, Carubv10002733m.g, Carubv10002893m.g, Carubv10003251m.g, Carubv10003586m.g, Carubv10003763m.g, Carubv10003891m.g, Carubv10004183m.g, Carubv10004194m.g, Carubv10004246m.g, Carubv10004248m.g, Carubv10004304m.g, Carubv10004553m.g, Carubv10004561m.g, Carubv10005095m.g, Carubv10005178m.g, Carubv10005296m.g, Carubv10005509m.g, Carubv10005583m.g,
Carubv10005764m.g, Carubv10005992m.g, Carubv10007274m.g, Carubv10007559m.g, Carubv10007961m.g, Carubv10007963m.g, Carubv10008479m.g, Carubv10008798m.g, Carubv10009057m.g, Carubv10009188m.g, Carubv10009381m.g, Carubv10009540m.g, Carubv10009762m.g, Carubv10009825m.g, Carubv10009960m.g, Carubv10010113m.g, Carubv10010293m.g, Carubv10010462m.g, Carubv10010802m.g, Carubv10011057m.g, Carubv10011200m.g, Carubv10011459m.g, Carubv10011477m.g, Carubv10011605m.g, Carubv10011785m.g,
Carubv10012494m.g, Carubv10012753m.g, Carubv10012757m.g, Carubv10012759m.g, Carubv10012760m.g, Carubv10012761m.g, Carubv10012765m.g, Carubv10013185m.g, Carubv10013404m.g, Carubv10013726m.g, Carubv10013856m.g, Carubv10014004m.g, Carubv10015052m.g, Carubv10015062m.g, Carubv10015212m.g, Carubv10015228m.g, Carubv10015587m.g, Carubv10015873m.g, Carubv10016084m.g, Carubv10016260m.g, Carubv10016374m.g, Carubv10016458m.g, Carubv10016642m.g, Carubv10017407m.g, Carubv10017621m.g,
Carubv10017696m.g, Carubv10017860m.g, Carubv10017946m.g, Carubv10017991m.g, Carubv10018154m.g, Carubv10018473m.g, Carubv10019099m.g, Carubv10019475m.g, Carubv10019533m.g, Carubv10019703m.g, Carubv10019728m.g, Carubv10019828m.g, Carubv10020076m.g, Carubv10020107m.g, Carubv10020583m.g, Carubv10020674m.g, Carubv10020802m.g, Carubv10021011m.g, Carubv10021371m.g, Carubv10021374m.g, Carubv10021470m.g, Carubv10021904m.g, Carubv10022050m.g, Carubv10022279m.g, Carubv10022459m.g,
Carubv10022831m.g, Carubv10022891m.g, Carubv10023314m.g, Carubv10023319m.g, Carubv10023424m.g, Carubv10023595m.g, Carubv10023780m.g, Carubv10023854m.g, Carubv10024257m.g, Carubv10024770m.g, Carubv10025047m.g, Carubv10025164m.g, Carubv10025173m.g, Carubv10025451m.g, Carubv10025480m.g, Carubv10025575m.g, Carubv10025602m.g, Carubv10025755m.g, Carubv10026272m.g, Carubv10026947m.g, Carubv10027169m.g, Carubv10027177m.g, Carubv10027257m.g, Carubv10027699m.g, Carubv10028082m.g
